Protoporphyrin-IX biosynthesis in Pseudoclavibacter terrae

Class: Porphyrin-containing compound metabolism. Proteins placed by automatic annotation (unreviewed entries).

Sub-pathway: 5-aminolevulinate from L-glutamyl-tRNA(Glu)
Step 1 of 2: glutamyl-tRNA reductase (EC 1.2.1.70). Genes: hemA (F8O03_11110, A0A7J5B1L4)
  (S)-4-amino-5-oxopentanoate + tRNA(Glu) + NADP(+) = L-glutamyl-tRNA(Glu) + NADPH + H(+) [RHEA:12344]
Step 2 of 2: glutamate-1-semialdehyde 2,1-aminomutase (EC 5.4.3.8). Genes: hemL (F8O03_11165, A0A7J5B1D5)
  (S)-4-amino-5-oxopentanoate = 5-aminolevulinate [RHEA:14265]

Sub-pathway: coproporphyrinogen-III from 5-aminolevulinate
Step 1 of 4: porphobilinogen synthase (EC 4.2.1.24). Genes: hemB (F8O03_11160, A0A7J5B1J8)
  2 5-aminolevulinate = porphobilinogen + 2 H2O + H(+) [RHEA:24064]
Step 3 of 4: uroporphyrinogen-III synthase (EC 4.2.1.75). Genes: F8O03_11155 (A0A7J5B1X7)
  hydroxymethylbilane = uroporphyrinogen III + H2O [RHEA:18965]
Step 4 of 4: uroporphyrinogen decarboxylase (EC 4.1.1.37). Genes: hemE (F8O03_11115, A0A7J5B209)
  uroporphyrinogen III + 4 H(+) = coproporphyrinogen III + 4 CO2 [RHEA:19865]
